TRNA-queuosine biosynthesis in Acetobacter aceti

Class: tRNA modification. Proteins placed by automatic annotation (unreviewed entries).

Member: preQ1 synthase (EC 1.7.1.13). Genes: queF (A0U92_13345, A0A1U9KIF7)
  7-aminomethyl-7-carbaguanine + 2 NADP(+) = 7-cyano-7-carbaguanine + 2 NADPH + 3 H(+) [RHEA:13409]
Member: tRNA-guanosine(34) preQ1 transglycosylase (EC 2.4.2.29). Genes: tgt (A0U92_15070, A0A1U9KJD5)
  7-aminomethyl-7-carbaguanine + guanosine(34) in tRNA = 7-aminomethyl-7-carbaguanosine(34) in tRNA + guanine [RHEA:24104]
Member: S-adenosylmethionine:tRNA ribosyltransferase-isomerase (EC 2.4.99.17). Genes: queA (A0U92_15065, A0A1U9KL92)
  7-aminomethyl-7-carbaguanosine(34) in tRNA + S-adenosyl-L-methionine = epoxyqueuosine(34) in tRNA + adenine + L-methionine + 2 H(+) [RHEA:32155]
Member: epoxyqueuosine reductase (EC 1.17.99.6). Genes: queG (A0U92_16815, A0A1U9KK13)
  epoxyqueuosine(34) in tRNA + AH2 = queuosine(34) in tRNA + A + H2O [RHEA:32159]
